DNA damage response > homologous recombination repair (HR) > BRCA1-BARD1 DNA-damage response heterodimer
Oryza sativa ssp. japonica, MapMan bin assignment (PLAZA 5.0)

Identifier: 14.3.1
Parent bin: DNA damage response > homologous recombination repair (HR)
Child terms with annotated genes: DNA damage response > homologous recombination repair (HR) > BRCA1-BARD1 DNA-damage response heterodimer > component BRCA1/BARD1 (3)

DNA damage response > homologous recombination repair (HR) > BRCA1-BARD1 DNA-damage response heterodimer > component BRCA1/BARD1 (3):
- LOC107276010 (BRCA1-associated RING domain protein 1)
- LOC4336384 (BRCA1-associated RING domain protein 1)
- LOC4339293 (protein BREAST CANCER SUSCEPTIBILITY 1 homolog)
